Organism: Zea mays
Source: MapMan bin assignment (PLAZA 5.0)

Genes assigned to this bin (2):
- LOC100279204 (dicer-like 104)
- LOC103643440 (endoribonuclease Dicer homolog 3b)

MapMan bin: Chromatin organisation > DNA methylation > RNA-directed DNA methylation (RdDM) pathway > endoribonuclease (DCL3)
Identifier: 12.5.1.8
Parent bin: Chromatin organisation > DNA methylation > RNA-directed DNA methylation (RdDM) pathway
